RNA biosynthesis > transcriptional regulation > transcription factor (GRAS)
Eragrostis curvula, MapMan bin assignment (PLAZA 5.0)

Identifier: 15.5.12
Parent bin: RNA biosynthesis > transcriptional regulation

Genes assigned to this bin (64):
EJB05_00927, EJB05_34420, EJB05_03804, EJB05_52846, EJB05_35976, EJB05_02037, EJB05_52222, EJB05_22475, EJB05_18733, EJB05_25624, EJB05_48235, EJB05_11309, EJB05_35596, EJB05_07192, EJB05_40732, EJB05_40740, EJB05_28099, EJB05_19513, EJB05_27819, EJB05_53342, EJB05_25627, EJB05_25622, EJB05_28222, EJB05_28221, EJB05_25628,
EJB05_48906, EJB05_28199, EJB05_11494, EJB05_53728, EJB05_52914, EJB05_25621, EJB05_29808, EJB05_51504, EJB05_02203, EJB05_55013, EJB05_28083, EJB05_27822, EJB05_25625, EJB05_29330, EJB05_25623, EJB05_54881, EJB05_18216, EJB05_34418, EJB05_13469, EJB05_00935, EJB05_05322, EJB05_18729, EJB05_29634, EJB05_28202, EJB05_11282,
EJB05_41525, EJB05_07714, EJB05_00377, EJB05_11521, EJB05_02206, EJB05_25626, EJB05_29809, EJB05_20461, EJB05_46411, EJB05_04943, EJB05_20221, EJB05_35974, EJB05_03576, EJB05_57495
